A KEGG organism pathway
Organism: Komagataella phaffii (Eukaryotes > Fungi > Ascomycetes > Pichiomycetes)
Genes are placed on KEGG's reference pathway by orthology. The organism may not use every step.

Reactions:
* cis-4-Hydroxy-D-proline => 1-Pyrroline-4-hydroxy-2-carboxylate. cis-4-Hydroxy-D-proline + Oxygen <=> 1-Pyrroline-4-hydroxy-2-carboxylate + Hydrogen peroxide (R04221, EC 1.4.3.3). Catalysed by D-amino-acid oxidase: PAS_chr3_0406, PAS_chr3_1033.
* D-Ornithine => 5-Amino-2-oxopentanoic acid. D-Ornithine + H2O + Oxygen <=> 5-Amino-2-oxopentanoic acid + Ammonia + Hydrogen peroxide (R02457, EC 1.4.3.3). Catalysed by D-amino-acid oxidase: PAS_chr3_0406, PAS_chr3_1033.
* D-Arginine => 5-Guanidino-2-oxopentanoate. D-Arginine + H2O + Oxygen <=> 5-Guanidino-2-oxopentanoate + Ammonia + Hydrogen peroxide (R02923, EC 1.4.3.3). Catalysed by D-amino-acid oxidase: PAS_chr3_0406, PAS_chr3_1033.
* D-Aspartate => Oxaloacetate. D-Aspartate + H2O + Oxygen <=> Oxaloacetate + Ammonia + Hydrogen peroxide (R00359, EC 1.4.3.1). Catalysed by D-aspartate oxidase: PAS_chr3_0406.
* D-Serine <=> Pyruvate. D-Serine <=> Pyruvate + Ammonia (R00221, EC 4.3.1.18). Catalysed by D-serine ammonia-lyase: PAS_chr3_0186.
* D-Proline => 1-Pyrroline-2-carboxylate. D-Proline + Oxygen <=> 1-Pyrroline-2-carboxylate + Hydrogen peroxide (R02894, EC 1.4.3.3). Catalysed by D-amino-acid oxidase: PAS_chr3_0406, PAS_chr3_1033.

This pathway is D-Amino acid metabolism - Komagataella phaffii.
KEGG pathway ppa00470
Class: Metabolism > Metabolism of other amino acids
